One subsystem of AGORA2 Solobacterium moorei DSM 22971, a genome-scale metabolic model of Solobacterium moorei DSM 22971, version 2.01: 5 reactions.

reaction | equation | compartment | EC | gene rule | PMID
Cobinamide adenyltransferase | ATP + Cobinamide + H+ ⇌ Adenosyl cobinamide + triphosphate(5-) | cytosol | 2.5.1.17 | - | -
Adenosyl cobinamide kinase | Adenosyl cobinamide + ATP → Adenosyl cobinamide phosphate + ADP + H+ | cytosol | 2.7.1.156 | - | -
Adenosyl cobinamide phosphate guanyltransferase | Adenosyl cobinamide phosphate + GTP + H+ → Adenosine-GDP-cobinamide + Diphosphate | cytosol | 2.7.1.156 | - | -
Adenosylcobalamin 5-phosphate synthase | Adenosine-GDP-cobinamide + N1-(alpha-D-ribosyl)-5,6-dimethylbenzimidazole → Adenosylcobalamin + GMP + H+ | cytosol | 3.1.3.73 | - | -
alpha-ribazole 5-phosphate phosphatase | N1-(5-Phospho-alpha-D-ribosyl)-5,6-dimethylbenzimidazole + H2O → phosphate + N1-(alpha-D-ribosyl)-5,6-dimethylbenzimidazole | cytosol | 3.1.3.- | - | -

Subsystem: Vitamin B12 metabolism